# Biosynthesis of vancomycin group antibiotics - Mycobacterium liflandii
KEGG pathway mli01055
Organism: Mycobacterium liflandii (Prokaryotes > Bacteria > Actinomycetota > Mycobacterium)
Projected from a reference pathway through KEGG orthologs, so not all of it need apply to this organism.
Class: Metabolism > Metabolism of terpenoids and polyketides

Reactions
- dTDP-glucose => dTDP-4-oxo-6-deoxy-D-glucose. dTDP-glucose <=> dTDP-4-oxo-6-deoxy-D-glucose + H2O (R06513, EC 4.2.1.46). Catalysed by dTDP-glucose 4,6-dehydratase: rmlB (MULP_01214).

Other genes on the map
- MULP_00133: glycosyltransferase [K16444; EC 2.4.1.310]
